Organism: Prunus mume
Source: PlantRegMap
Method: promoter scan with the factor's binding motif, no further support

Genes with the motif in their promoter (183):
LOC103318601, LOC103318607, LOC103318851, LOC103319023, LOC103319125, LOC103320092, LOC103320160, LOC103320203, LOC103320272, LOC103320331, LOC103320774, LOC103320812, LOC103320930, LOC103321478, LOC103321708, LOC103322009, LOC103322186, LOC103322187, LOC103322188, LOC103322243, LOC103322873, LOC103322984, LOC103323336, LOC103323340, LOC103323557,
LOC103323639, LOC103323678, LOC103323900, LOC103324173, LOC103324392, LOC103324409, LOC103324655, LOC103324670, LOC103324838, LOC103325253, LOC103325543, LOC103325648, LOC103325668, LOC103325719, LOC103326048, LOC103326326, LOC103326349, LOC103326524, LOC103326525, LOC103326569, LOC103326871, LOC103327043, LOC103327485, LOC103327547, LOC103327820,
LOC103327844, LOC103327860, LOC103327872, LOC103328049, LOC103328272, LOC103328302, LOC103328416, LOC103328694, LOC103328773, LOC103328844, LOC103328928, LOC103329070, LOC103329369, LOC103329727, LOC103329852, LOC103329884, LOC103329949, LOC103330090, LOC103330210, LOC103330308, LOC103330534, LOC103330673, LOC103330743, LOC103330842, LOC103331084,
LOC103331205, LOC103331455, LOC103331524, LOC103331701, LOC103331709, LOC103331857, LOC103332093, LOC103332276, LOC103332311, LOC103332381, LOC103332384, LOC103332630, LOC103332674, LOC103332977, LOC103333036, LOC103333409, LOC103333539, LOC103333540, LOC103334030, LOC103334193, LOC103335013, LOC103335296, LOC103335427, LOC103336328, LOC103336360,
LOC103336385, LOC103336386, LOC103336451, LOC103336552, LOC103336785, LOC103336950, LOC103336954, LOC103336970, LOC103337219, LOC103337247, LOC103337425, LOC103337667, LOC103337890, LOC103338224, LOC103338396, LOC103338525, LOC103338554, LOC103338606, LOC103338662, LOC103338958, LOC103339004, LOC103339582, LOC103339593, LOC103339603, LOC103339687,
LOC103339709, LOC103340086, LOC103340251, LOC103340518, LOC103340757, LOC103340890, LOC103341015, LOC103341016, LOC103341054, LOC103341055, LOC103341132, LOC103341187, LOC103341328, LOC103341414, LOC103341523, LOC103341945, LOC103342023, LOC103342079, LOC103342124, LOC103342180, LOC103342247, LOC103342316, LOC103342512, LOC103342933, LOC103342960,
LOC103342977, LOC103343465, LOC103343548, LOC103343643, LOC103343663, LOC103343799, LOC103343801, LOC103343829, LOC103344007, LOC103344114, LOC103344368, LOC103344550, LOC107880072, LOC107880154, LOC107880513, LOC107880695, LOC107880733, LOC107880773, LOC107880777, LOC107880778, LOC107880786, LOC107880898, LOC107881002, LOC107881075, LOC107881135,
LOC107881406, LOC107881465, LOC107881594, LOC107881711, LOC107881863, LOC107882050, LOC107882103, TRNAD-GUC

Regulon: LOC103328515 targets
